Hydrogen sulfide biosynthesis in Brassica oleracea var. oleracea

Class: Sulfur metabolism. Proteins placed by automatic annotation (unreviewed entries).

Sub-pathway: sulfite from sulfate
Step 2 of 3: adenylyl-sulfate kinase (EC 2.7.1.25). Genes: Bo1g002960 (A0A0D3A119), Bo3g088400 (A0A0D3BDP2), Bo3g096460 (A0A0D3BEK3), Bo3g152770 (A0A0D3BJM3), Bo5g148560 (A0A0D3CMX6), Bo7g118850 (A0A0D3DI87), Bo9g019080 (A0A0D3E2F7), Bo9g022580 (A0A0D3E2V9)
  adenosine 5'-phosphosulfate + ATP = 3'-phosphoadenylyl sulfate + ADP + H(+) [RHEA:24152]
